Organism: Simiaoa sunii NSJ-8, genome GCF_014337175.1 (Clostridia); 3 of 14 orthologous groups of one pathway present.

- GlnS, Glutamyl-tRNA synthetase (COG0008; EC 6.1.1.17): H9Q77_RS03670 (WP_249326568.1, 564 aa), H9Q77_RS07330 (WP_022153146.1, 486 aa)
  tRNA(Glu) + L-glutamate + ATP = L-glutamyl-tRNA(Glu) + AMP + diphosphate
- HemN, Coproporphyrinogen III oxidase, SAM-dependent (COG0635; EC 1.3.98.3): H9Q77_RS09600 (WP_118546091.1, 384 aa), H9Q77_RS10335 (WP_249325450.1, 481 aa)
  coproporphyrinogen III + 2 S-adenosyl-L-methionine = protoporphyrinogen IX + 2 5'-deoxyadenosine + 2 L-methionine + 2 CO2
- FldA, Protoporphyrinogen IX dehydrogenase (menaquionone) (COG0716; EC 1.3.5.3): H9Q77_RS06490 (WP_249326918.1, 166 aa), H9Q77_RS06505 (WP_249326922.1, 247 aa), H9Q77_RS14615 (WP_118547539.1, 170 aa), H9Q77_RS14720 (WP_118547774.1, 146 aa)
  protoporphyrinogen IX + 3 a quinone = protoporphyrin IX + 3 a quinol
Not found in this genome: HemA (COG0373), HemL (COG0001), HemB (COG0113), HemC (COG0181), HemD (COG1587), HemE (COG0407), HemF (COG0408), HemY (COG1232), HemJ (COG1981), HemH (COG0276), CysG2 (COG1648)

Pathway or system: Heme biosynthesis.
